# A6KFI3
Organism: Rattus norvegicus (translated from human by orthology)
Modification: phosphorylation
Evidence: text mining, prediction, high-throughput screens or automatic expansion of pathway diagrams; not curated as such by hand; the effect may be indirect

Proteins and sites reported downstream:
1. Trim28: Ser824 [REACH; PMID 35031618]